Organism: Rhizobium rosettiformans. Proteins placed by automatic annotation (unreviewed entries).

Other members. Genes: HNR26_002070 (A0A7W8HQ39)

Pathway: purine nucleoside salvage (purine metabolism) in Rhizobium rosettiformans.
